Organism: Acer truncatum
Source: MapMan bin assignment (PLAZA 5.0)

Subgroup 1 (28):
Atru.chr1.4000, Atru.chr11.1417, Atru.chr11.1837, Atru.chr11.1850, Atru.chr11.2388_Atru.chr11.2389, Atru.chr12.2129, Atru.chr12.443, Atru.chr13.126, Atru.chr3.2377, Atru.chr3.2933, Atru.chr3.3752, Atru.chr3.3924, Atru.chr3.3925, Atru.chr4.2779, Atru.chr5.3541, Atru.chr5.82, Atru.chr6.2121, Atru.chr6.2614, Atru.chr7.1005, Atru.chr7.1712, Atru.chr7.1832, Atru.chr7.1944, Atru.chr8.1912, Atru.chr8.1980, Atru.chr8.2524_Atru.chr8.2525,
Atru.chr8.27, Atru.chr9.1150, Atru.chr9.2288

Subgroup 2 (1):
Atru.chr11.1976

MapMan bin: Protein modification > phosphorylation > TKL protein kinase superfamily > RLCK-VII receptor-like protein kinase families
Identifier: 18.4.1.37
Parent bin: Protein modification > phosphorylation > TKL protein kinase superfamily
Child terms with annotated genes: Protein modification > phosphorylation > TKL protein kinase superfamily > RLCK-VII receptor-like protein kinase families > receptor-like protein kinase (RLCK-VIIa) (28); Protein modification > phosphorylation > TKL protein kinase superfamily > RLCK-VII receptor-like protein kinase families > receptor-like protein kinase (RLCK-VIIb) (1)
